Organism: Cohnella luojiensis. Proteins placed by automatic annotation (unreviewed entries).

Sub-pathway: sn-glycerol 3-phosphate from glycerol
Step 1 of 1: glycerol kinase (EC 2.7.1.30). Genes: glpK (E2980_15420, A0A4Y8LZ92)
  glycerol + ATP = sn-glycerol 3-phosphate + ADP + H(+) [RHEA:21644]

Sub-pathway: glycerone phosphate from sn-glycerol 3-phosphate (anaerobic route)
Step 1 of 1: glycerol-3-phosphate dehydrogenase (EC 1.1.5.3). Genes: E2980_15415 (A0A4Y8LW33)
  a quinone + sn-glycerol 3-phosphate = dihydroxyacetone phosphate + a quinol [RHEA:18977]

Pathway: glycerol degradation via glycerol kinase pathway (polyol metabolism) in Cohnella luojiensis.
